Nucleotide Metabolism in Chryseobacterium daeguense DSM 19388
Subsystem of EMBL GEMs Chryseobacterium daeguense DSM 19388, a genome-scale metabolic model of Chryseobacterium daeguense DSM 19388. It holds 4 reactions and 4 genes.
The model file names no subsystems; reactions are grouped by the subsystem or pathway that their identifiers have in BiGG, VMH, KEGG or MetaCyc, so a group may be only a fragment of its pathway.

reaction | equation | compartment | EC | gene rule | PMID
ADK2: Adenylate kinase (Inorganic triphosphate) | AMP + Inorganic triphosphate <-> ADP + Diphosphate | cytosol | 2.7.4.3 | WP_027379133.1 | -
CMPDAi: CMP deaminase | CMP + H+ + H2O -> Ammonium + UMP | cytosol | 3.5.4.12 | WP_027378881.1 | -
CTPS1: CTP synthase  NH3 | ATP + Ammonium + UTP -> ADP + CTP + 2 H+ + Phosphate | cytosol | 6.3.4.2 | WP_027381010.1 | -
MCSNAH: 5-Methylcytosine aminohydrolase | H+ + H2O + 5-Methylcytosine <-> Ammonium + Thymine | cytosol | 3.5.4.1 | WP_027380507.1 | -